A KEGG organism pathway
Organism: Ursus americanus (American black bear) (Eukaryotes > Animals > Mammals > Carnivora)
Genes are placed on KEGG's reference pathway by orthology. The organism may not use every step.

Interactions and regulation (reference wiring, genes placed by orthology)
  Key: -> activation, -| inhibition, => induced expression, =| repressed expression, --- binding, -+- dissociation, ..> indirect effect, -/- lost interaction, ... state change.
  123785091 [TCN1] --- Cyanocobalamin/Methylcobalamin/Cobamide coenzyme
  ZNF76/ZNF143 --- HCFC1
  ZNF76/ZNF143 is linked to THAP11 (relation type not given)
  HCFC1 => MMACHC
  MMAB -> Cob(II)alamin (binding/association)
  Cobamide coenzyme -> MMUT
  Cobamide coenzyme --- MMAA
  MMAA --- MMUT
  CBLIF --- Cyanocobalamin/Methylcobalamin/Cobamide coenzyme
  TCN2 --- Cyanocobalamin/Methylcobalamin/Cobamide coenzyme
  TCN2 --- CD320
  CD320 --- TCN2
  TCN2 -+- Cyanocobalamin/Methylcobalamin/Cobamide coenzyme
  Hydroxocobalamin/Cyanocobalamin/Methylcobalamin -> MMACHC (binding/association)
  Cob(II)alamin --- MMADHC
  Cob(II)alamin -> MMADHC (binding/association)
  MMADHC ... Cob(II)alamin
  [Methionine synthase]-cob(II)alamin -> MTRR (binding/association)

Genes
  MTR (123795524): methionine synthase isoform X1 [K00548; EC 2.1.1.13]
  MTRR (123791267): methionine synthase reductase isoform X1 [K00597; EC 1.16.1.8]
  MMAB (123788213): corrinoid adenosyltransferase isoform X1 [K00798; EC 2.5.1.17]
  MMUT (123795300): methylmalonyl-CoA mutase, mitochondrial [K01847; EC 5.4.99.2]
  ABCD4 (123798989): lysosomal cobalamin transporter ABCD4 isoform X1 [K05678; EC 7.6.2.8]
  CD320 (123777656): CD320 antigen [K06734]
  MMAA (123793240): GTPase [K07588; EC 3.6.5.-]
  PRDX1 (123793763): peroxiredoxin-1 [K13279; EC 1.11.1.24]
  CBLIF (123785084): gastric intrinsic factor [K14615]
  LMBRD1 (123796012): lysosomal cobalamin transport escort protein LMBD1 [K14617]
  MMACHC (123793762): cyanocobalamin reductase / alkylcobalamin dealkylase isoform X1 [K14618; EC 1.16.1.6, 2.5.1.151]
  TCN2 (123788170): transcobalamin-2 [K14619]
  HCFC1 (123786235): host cell factor 1 [K14966]
  ZNF76 (123776198): zinc finger protein 143/76 [K20828]
  ZNF143 (123786562): zinc finger protein 143/76 [K20828]
  THAP11 (123803496): THAP domain-containing protein 11 [K23211]
  123785091: transcobalamin-1-like [K25741]
  MMADHC (123782167): cobalamin trafficking protein CblD [K26006]

The pathway described above: Cobalamin transport and metabolism - Ursus americanus (American black bear)
KEGG pathway uar04980
Class: Organismal Systems > Digestive system
